A KEGG organism pathway
Organism: Antarcticirhabdus aurantiaca (Prokaryotes > Bacteria > Alphaproteobacteria > Antarcticirhabdus)
Projected from a reference pathway through KEGG orthologs, so not all of it need apply to this organism.

## Reaction sequence 1
1. Phosphatidylethanolamine => Phosphatidyl-N-methylethanolamine. S-Adenosyl-L-methionine + Phosphatidylethanolamine <=> S-Adenosyl-L-homocysteine + Phosphatidyl-N-methylethanolamine (R02056, EC 2.1.1.17). Catalysed by phosphatidylethanolamine/phosphatidyl-N-methylethanolamine N-methyltransferase: OXU80_01640, OXU80_01645.
2. Phosphatidyl-N-methylethanolamine => Phosphatidyl-N-dimethylethanolamine. S-Adenosyl-L-methionine + Phosphatidyl-N-methylethanolamine <=> S-Adenosyl-L-homocysteine + Phosphatidyl-N-dimethylethanolamine (R03424, EC 2.1.1.71). Catalysed by phosphatidylethanolamine/phosphatidyl-N-methylethanolamine N-methyltransferase: OXU80_01640, OXU80_01645.
3. Phosphatidyl-N-dimethylethanolamine => Phosphatidylcholine. S-Adenosyl-L-methionine + Phosphatidyl-N-dimethylethanolamine <=> S-Adenosyl-L-homocysteine + Phosphatidylcholine (R01320, EC 2.1.1.71). Catalysed by phosphatidylethanolamine/phosphatidyl-N-methylethanolamine N-methyltransferase: OXU80_01640, OXU80_01645.

## Reaction sequence 2
1. Phosphatidate => CDP-diacylglycerol. CTP + Phosphatidate <=> Diphosphate + CDP-diacylglycerol (R01799, EC 2.7.7.41). Catalysed by phosphatidate cytidylyltransferase: OXU80_10390, OXU80_12005.
2. CDP-diacylglycerol => Phosphatidylserine. CDP-diacylglycerol + L-Serine <=> CMP + Phosphatidylserine (R01800, EC 2.7.8.8). Catalysed by CDP-diacylglycerol---serine O-phosphatidyltransferase: OXU80_09485.
3. Phosphatidylserine => Phosphatidylethanolamine. Phosphatidylserine <=> Phosphatidylethanolamine + CO2 (R02055, EC 4.1.1.65). Catalysed by phosphatidylserine decarboxylase: OXU80_09480.

## Further reactions
* 1,2-Diacyl-sn-glycerol => Phosphatidate. ATP + 1,2-Diacyl-sn-glycerol <=> ADP + Phosphatidate (R02240, EC 2.7.1.107). Catalysed by diacylglycerol kinase (ATP): OXU80_05370.
* sn-Glycero-3-phosphocholine => sn-Glycerol 3-phosphate + Choline. sn-Glycero-3-phosphocholine + H2O <=> Choline + sn-Glycerol 3-phosphate (R01030, EC 3.1.4.46). Catalysed by glycerophosphoryl diester phosphodiesterase: OXU80_05980, OXU80_12810.
* sn-Glycerol 3-phosphate <=> Glycerone phosphate. sn-Glycerol 3-phosphate + NAD+ <=> Glycerone phosphate + NADH + H+ (R00842, EC 1.1.1.94). Catalysed by glycerol-3-phosphate dehydrogenase (NAD(P)+): OXU80_22045.
* 1-Acyl-sn-glycerol 3-phosphate => Phosphatidate. Phosphatidate + CoA <=> 1-Acyl-sn-glycerol 3-phosphate + Acyl-CoA (R02241, EC 2.3.1.51). Catalysed by 1-acyl-sn-glycerol-3-phosphate acyltransferase: OXU80_06480.
* sn-Glycerol 3-phosphate <=> Glycerone phosphate. sn-Glycerol 3-phosphate + NADP+ <=> Glycerone phosphate + NADPH + H+ (R00844, EC 1.1.1.94). Catalysed by glycerol-3-phosphate dehydrogenase (NAD(P)+): OXU80_22045.
* sn-Glycerol 3-phosphate <=> Glycerone phosphate. sn-Glycerol 3-phosphate + FAD <=> Glycerone phosphate + FADH2 (R00848, EC 1.1.5.3). Catalysed by glycerol-3-phosphate dehydrogenase: glpD (OXU80_03740), glpD (OXU80_24140), OXU80_24290.
* sn-Glycerol 3-phosphate => 1-Acyl-sn-glycerol 3-phosphate. Acyl phosphate + sn-Glycerol 3-phosphate <=> 1-Acyl-sn-glycerol 3-phosphate + Orthophosphate (R12241, EC 2.3.1.275). Catalysed by acyl phosphate:glycerol-3-phosphate acyltransferase: plsY (OXU80_13005).
* Ethanolamine <=> Acetaldehyde. Ethanolamine <=> Acetaldehyde + Ammonia (R00749, EC 4.3.1.7). Catalysed by ethanolamine ammonia-lyase large subunit: OXU80_00105; ethanolamine ammonia-lyase small subunit: eutC (OXU80_00110).
* sn-Glycero-3-phosphoethanolamine => Ethanolamine + sn-Glycerol 3-phosphate. sn-Glycero-3-phosphoethanolamine + H2O <=> Ethanolamine + sn-Glycerol 3-phosphate (R01470, EC 3.1.4.46). Catalysed by glycerophosphoryl diester phosphodiesterase: OXU80_05980, OXU80_12810.
* 2-Acyl-sn-glycero-3-phosphoethanolamine => Phosphatidylethanolamine. Acyl-[acyl-carrier protein] + 2-Acyl-sn-glycero-3-phosphoethanolamine <=> Acyl-carrier protein + Phosphatidylethanolamine (R04864, EC 2.3.1.40). Catalysed by acyl-[acyl-carrier-protein]-phospholipid O-acyltransferase / long-chain-fatty-acid--[acyl-carrier-protein] ligase: OXU80_26540.
* CDP-diacylglycerol => Phosphatidylglycerophosphate. CDP-diacylglycerol + sn-Glycerol 3-phosphate <=> CMP + Phosphatidylglycerophosphate (R01801, EC 2.7.8.5). Catalysed by CDP-diacylglycerol---glycerol-3-phosphate 3-phosphatidyltransferase: pgsA (OXU80_09755).
* Phosphatidylglycerol => Cardiolipin. 2 Phosphatidylglycerol <=> Cardiolipin + Glycerol (R07390, EC 2.7.8.-). Catalysed by cardiolipin synthase A/B: cls (OXU80_11085).
* CDP-diacylglycerol => Phosphatidylcholine. CDP-diacylglycerol + Choline <=> CMP + Phosphatidylcholine (R05794, EC 2.7.8.24). Catalysed by phosphatidylcholine synthase: OXU80_12290.

## Other genes on the map
* OXU80_10145: alpha/beta hydrolase [K01048; EC 3.1.1.5]

Name of this pathway: Glycerophospholipid metabolism - Antarcticirhabdus aurantiaca
KEGG pathway jav00564
Class: Metabolism > Lipid metabolism

## Modules complete in this genome
* Phosphatidylcholine (PC) biosynthesis, PE => PC (M00091)
* Phosphatidylethanolamine (PE) biosynthesis, PA => PS => PE (M00093)
